Organism: Durio zibethinus
Source: MapMan bin assignment (PLAZA 5.0)

Genes assigned to this bin (4):
Duzib150G1444, Duzib168G0306, Duzib168G2074, Duzib187G1206

MapMan bin: Protein homeostasis > ubiquitin-proteasome system > ubiquitin-fold protein deconjugation > ubiquitin deconjugation > UBP deubiquitinase activities > deubiquitinase (UBP22)
Identifier: 19.2.3.1.1.7
Parent bin: Protein homeostasis > ubiquitin-proteasome system > ubiquitin-fold protein deconjugation > ubiquitin deconjugation > UBP deubiquitinase activities
